Siroheme biosynthesis in Pseudolysobacter antarcticus

Class: Porphyrin-containing compound metabolism. Proteins placed by automatic annotation (unreviewed entries).

Sub-pathway: precorrin-2 from uroporphyrinogen III
Step 1 of 1: uroporphyrinogen-III C-methyltransferase (EC 2.1.1.107); precorrin-2 dehydrogenase (EC 1.3.1.76); sirohydrochlorin ferrochelatase (EC 4.99.1.4). Genes: cobA (ELE36_06360, A0A411HHQ3)
  uroporphyrinogen III + 2 S-adenosyl-L-methionine = precorrin-2 + 2 S-adenosyl-L-homocysteine + H(+) [RHEA:32459]
  precorrin-2 + NAD(+) = sirohydrochlorin + NADH + 2 H(+) [RHEA:15613]
  siroheme + 2 H(+) = sirohydrochlorin + Fe(2+) [RHEA:24360]
